# DNA replication - Thermoleptolyngbya sichuanensis
KEGG pathway theu03030
Organism: Thermoleptolyngbya sichuanensis (Prokaryotes > Bacteria > Cyanobacteriota > Thermoleptolyngbya)
Projected from a reference pathway through KEGG orthologs, so not all of it need apply to this organism.
Class: Genetic Information Processing > Replication and repair

[Genes]
- HPC62_08640: 3'-5' exonuclease [K02342; EC 2.7.7.7]
- HPC62_04930: DNA polymerase III subunit alpha [K02337; EC 2.7.7.7]
- HPC62_04940: trans-splicing intein-formed DNA polymerase III subunit alpha C-terminal partner DnaE-C [K02337; EC 2.7.7.7]
- HPC62_10080: DNA polymerase III subunit gamma/tau [K02343; EC 2.7.7.7]
- holB (HPC62_10165): DNA polymerase III subunit delta' [K02341; EC 2.7.7.7]
- holA (HPC62_15560): DNA polymerase III subunit delta [K02340; EC 2.7.7.7]
- HPC62_01855: DNA polymerase III subunit beta [K02338; EC 2.7.7.7]
- HPC62_07560: replicative DNA helicase [K02314; EC 5.6.2.3]
- HPC62_16330: DNA primase [K02316; EC 2.7.7.101]
- HPC62_05760: single-stranded DNA-binding protein [K03111]
- rnhA (HPC62_16940): ribonuclease HI [K03469; EC 3.1.26.4]
- HPC62_04660: ribonuclease HII [K03470; EC 3.1.26.4]
- polA (HPC62_11995): DNA polymerase I [K02335; EC 2.7.7.7]
- ligA (HPC62_04515): NAD-dependent DNA ligase LigA [K01972; EC 6.5.1.2]
